iMT1026V3 (YeastsModels): Transport, Peroxisomal
Organism: Komagataella phaffii GS115
65 reactions and 4 genes.

1. 3-(4-hydroxyphenyl)pyruvate peroxisomal transport via proton symport
   H+ [cytosol] + 3-(4-Hydroxyphenyl)pyruvate [cytosol] <=> H+ [peroxisome] + 3-(4-Hydroxyphenyl)pyruvate [peroxisome]

2. 4-hydroxy-2-oxoglutarate peroxisomal transport via diffusion
   4-Hydroxy-2-oxoglutarate [cytosol] <=> 4-Hydroxy-2-oxoglutarate [peroxisome]

3. acetylcarnitine transport out of peroxisome
   O-Acetylcarnitine [peroxisome] => O-Acetylcarnitine [cytosol]

4. acetate transport, peroxisomal
   Acetate [cytosol] <=> Acetate [peroxisome]

5. AKG transporter, peroxisome
   2-Oxoglutarate [cytosol] <=> 2-Oxoglutarate [peroxisome]

6. alpha-ketoglutarate/malate transporter into peroxisomes
   2-Oxoglutarate [cytosol] + L-Malate [peroxisome] <=> L-Malate [cytosol] + 2-Oxoglutarate [peroxisome]

7. citrate/malate antiport into peroxisome
   L-Malate [cytosol] + Citrate [peroxisome] <=> L-Malate [peroxisome] + Citrate [cytosol]

8. citrate/isocitrate antiport into peroxisome
   Isocitrate [peroxisome] + Citrate [cytosol] <=> Isocitrate [cytosol] + Citrate [peroxisome]

9. Citrate transport into peroxisomes via diffusion
   Citrate [cytosol] <=> Citrate [peroxisome]

10. malate/oxaloacetate shuttle
   Oxaloacetate [cytosol] + L-Malate [peroxisome] <=> L-Malate [cytosol] + Oxaloacetate [peroxisome]

11. CO2 peroxisomal transport
   CO2 [cytosol] <=> CO2 [peroxisome]

12. carnitine transport into peroxsiome
   Carnitine [cytosol] => Carnitine [peroxisome]

13. acetylcarnitine/carnitine mitochondrial shuttle
   Carnitine [cytosol] + O-Octanoylcarnitine [peroxisome] <=> Carnitine [peroxisome] + O-Octanoylcarnitine [cytosol]

14. cystathione peroxisomal transport
   L-Cystathionine [cytosol] <=> L-Cystathionine [peroxisome]

15. L-erythro-4-hydroxyglutamate peroxisomal transport via diffusion
   L-erythro-4-Hydroxyglutamate [cytosol] <=> L-erythro-4-Hydroxyglutamate [peroxisome]

16. fatty acid peroxisomal transport
   Decanoate [cytosol] => Decanoate [peroxisome]

17. fatty acid peroxisomal transport
   Dodecanoate [cytosol] => Dodecanoate [peroxisome]

18. fatty acid peroxisomal transport
   octanoate [cytosol] => octanoate [peroxisome]

19. glyoxylate transport, peroxisomal
   Glyoxylate [cytosol] <=> Glyoxylate [peroxisome]

20. Homocysteine peroxisomal transport via proton symport
   H+ [cytosol] + L-Homocysteine [cytosol] <=> H+ [peroxisome] + L-Homocysteine [peroxisome]

21. NMN peroxisomal transport via proton symport
   H+ [cytosol] + Nicotinamide D-ribonucleotide [cytosol] <=> H+ [peroxisome] + Nicotinamide D-ribonucleotide [peroxisome]

22. phosphate peroxisomal transport via proton symport
   H+ [cytosol] + Phosphate [cytosol] <=> H+ [peroxisome] + Phosphate [peroxisome]

23. pyruvate peroxisomal transport via proton symport
   H+ [cytosol] + Pyruvate [cytosol] <=> H+ [peroxisome] + Pyruvate [peroxisome]

24. tyrosine mitochondrial transport via proton symport
   H+ [cytosol] + L-Tyrosine [cytosol] <=> H+ [peroxisome] + L-Tyrosine [peroxisome]

25. fatty acid peroxisomal transport via ABC system
   H2O [cytosol] + ATP [cytosol] + Tetradecenoyl-CoA [cytosol] => H+ [cytosol] + Phosphate [cytosol] + ADP [cytosol] + Tetradecenoyl-CoA [peroxisome]
   Genes: PAS_chr3_0822 or PAS_chr2-2_0272

26. fatty acyl-CoA peroxisomal transport via ABC system
   H2O [cytosol] + ATP [cytosol] + Hexadecenoyl-CoA [cytosol] => H+ [cytosol] + Phosphate [cytosol] + ADP [cytosol] + Hexadecenoyl-CoA [peroxisome]
   Genes: PAS_chr3_0822 or PAS_chr2-2_0272

27. oxidized thioredoxin peroxisomal transport via diffusion
   Oxidized thioredoxin [cytosol] <=> Oxidized thioredoxin [peroxisome]

28. reduced thioredoxin peroxisomal transport via diffusion
   Reduced thioredoxin [cytosol] <=> Reduced thioredoxin [peroxisome]

29. coenzyme A transport, peroxisomal
   CoA [cytosol] <=> CoA [peroxisome]

30. D-Alanine transport to perixosome
   D-Alanine [cytosol] <=> D-Alanine [peroxisome]

31. Diphosphate transporter, peroxisome
   Diphosphate [peroxisome] <=> Diphosphate [cytosol]

32. succinate transporter, peroxisome
   Succinate [peroxisome] <=> Succinate [cytosol]

33. Crotonoyl-CoA transport into peroxisomes via diffusion
   Crotonoyl-CoA [peroxisome] <=> Crotonoyl-CoA [cytosol]

34. peroxisomal transport of (9Z,12Z,15Z)-Octadecatrienoyl-CoA
   H2O [cytosol] + ATP [cytosol] + (9Z,12Z,15Z)-Octadecatrienoyl-CoA [cytosol] => H+ [cytosol] + Phosphate [cytosol] + ADP [cytosol] + (9Z,12Z,15Z)-Octadecatrienoyl-CoA [peroxisome]
   Genes: PAS_chr3_0822 or PAS_chr2-2_0272

35. peroxisomal transport of tetracosanoyl-CoA
   H2O [cytosol] + ATP [cytosol] + Tetracosanoyl-CoA [cytosol] => H+ [cytosol] + Phosphate [cytosol] + ADP [cytosol] + Tetracosanoyl-CoA [peroxisome]
   Genes: PAS_chr3_0822 or PAS_chr2-2_0272

36. peroxisomal transport of hexacosanoyl-CoA
   H2O [cytosol] + ATP [cytosol] + Hexacosanoyl-CoA [cytosol] => H+ [cytosol] + Phosphate [cytosol] + ADP [cytosol] + Hexacosanoyl-CoA [peroxisome]
   Genes: PAS_chr3_0822 or PAS_chr2-2_0272

37. aspartate-glutamate peroxisomal shuttle
   L-Aspartate [cytosol] + L-Glutamate [peroxisome] <=> L-Glutamate [cytosol] + L-Aspartate [peroxisome]

38. carnitine-acetylcarnitine carrier, peroxisomal
   Carnitine [cytosol] + O-Acetylcarnitine [peroxisome] => O-Acetylcarnitine [cytosol] + Carnitine [peroxisome]

39. ammonia peroxisomal transport
   Ammonium [cytosol] <=> Ammonium [peroxisome]

40. fatty acyl-CoA peroxisomal transport via ABC system
   H2O [cytosol] + ATP [cytosol] + Octadecynoyl-CoA [cytosol] => H+ [cytosol] + Phosphate [cytosol] + ADP [cytosol] + Octadecynoyl-CoA [peroxisome]
   Genes: PAS_chr3_0822 or PAS_chr2-2_0272

41. Methanol peroxisomal transport
   Methanol [cytosol] <=> Methanol [peroxisome]

42. oxygen peroxisomal transport
   Oxygen [peroxisome] <=> Oxygen [cytosol]

43. AMP/ATP transporter, peroxisomal
   ATP [cytosol] + AMP [peroxisome] + H+ [peroxisome] => H+ [cytosol] + AMP [cytosol] + ATP [peroxisome]
   Genes: PAS_chr4_0347 or PAS_chr4_0122

44. ADP/ATP transporter, peroxisomal
   ATP [cytosol] + H+ [peroxisome] + ADP [peroxisome] => H+ [cytosol] + ADP [cytosol] + ATP [peroxisome]
   Genes: PAS_chr4_0347 or PAS_chr4_0122

45. fatty acid peroxisomal transport via ABC system
   H2O [cytosol] + ATP [cytosol] + Tetradecanoyl-CoA [cytosol] => H+ [cytosol] + Phosphate [cytosol] + ADP [cytosol] + Tetradecanoyl-CoA [peroxisome]
   Genes: PAS_chr3_0822 or PAS_chr2-2_0272

46. fatty acyl-CoA peroxisomal transport via ABC system
   H2O [cytosol] + ATP [cytosol] + Palmitoyl-CoA [cytosol] => H+ [cytosol] + Phosphate [cytosol] + ADP [cytosol] + Palmitoyl-CoA [peroxisome]
   Genes: PAS_chr3_0822 or PAS_chr2-2_0272

47. fatty acyl-CoA transport via ABC system
   H2O [cytosol] + ATP [cytosol] + Stearoyl-CoA [cytosol] => H+ [cytosol] + Phosphate [cytosol] + ADP [cytosol] + Stearoyl-CoA [peroxisome]
   Genes: PAS_chr3_0822 or PAS_chr2-2_0272

48. fatty acyl-CoA peroxisomal transport via ABC system
   H2O [cytosol] + ATP [cytosol] + Octadecenoyl-CoA [cytosol] => H+ [cytosol] + Phosphate [cytosol] + ADP [cytosol] + Octadecenoyl-CoA [peroxisome]
   Genes: PAS_chr3_0822 or PAS_chr2-2_0272

49. H2O transport, peroxisomal
   H2O [cytosol] <=> H2O [peroxisome]

50. Dihydroxyacetone peroxisomal transport
   Dihydroxyacetone [peroxisome] <=> Dihydroxyacetone [cytosol]

51. Glyceraldehyde 3-phosphate peroxisomal transport
   Glyceraldehyde 3-phosphate [peroxisome] <=> Glyceraldehyde 3-phosphate [cytosol]

52. formaldehyde peroxisomal transport
   Formaldehyde [peroxisome] <=> Formaldehyde [cytosol]

53. xylulose-5-phosphate transport
   D-Xylulose 5-phosphate [cytosol] <=> D-Xylulose 5-phosphate [peroxisome]

54. peroxisomal transport of eicosanoyl-CoA
   H2O [cytosol] + ATP [cytosol] + Eicosanoyl-CoA [cytosol] => H+ [cytosol] + Phosphate [cytosol] + ADP [cytosol] + Eicosanoyl-CoA [peroxisome]
   Genes: PAS_chr3_0822 or PAS_chr2-2_0272

55. peroxisomal transport of docosanoyl-CoA
   H2O [cytosol] + ATP [cytosol] + Docosanoyl-CoA [cytosol] => H+ [cytosol] + Phosphate [cytosol] + ADP [cytosol] + Docosanoyl-CoA [peroxisome]
   Genes: PAS_chr3_0822 or PAS_chr2-2_0272

56. Dihydroxyacetone phosphate transport from peroxisomes
   Dihydroxyacetone phosphate [peroxisome] <=> Dihydroxyacetone phosphate [cytosol]

57. Tetradecanoate transport out of peroxisome
   tetradecanoate [peroxisome] => tetradecanoate [cytosol]

58. Tetradecenoate transport out of peroxisome
   tetradecenoate [peroxisome] => tetradecenoate [cytosol]

59. Hexadecanoate transport out of peroxisome
   Hexadecanoate [peroxisome] => Hexadecanoate [cytosol]

60. Hexadecenoate transport out of peroxisome
   Hexadecenoate [peroxisome] => Hexadecenoate [cytosol]

61. Octadecanoate transport out of peroxisome
   octadecanoate [peroxisome] => octadecanoate [cytosol]

62. Octadecenoate transport out of peroxisome
   octadecenoate [peroxisome] => octadecenoate [cytosol]

63. Octadecadienoate transport out of peroxisome
   octadecadienoate [peroxisome] => octadecadienoate [cytosol]

64. Octadecadienoate transport out of peroxisome
   (9Z,12Z,15Z)-Octadecatrienoic acid [peroxisome] => (9Z,12Z,15Z)-Octadecatrienoic acid [cytosol]

65. Hexacosanoate transport out of peroxisome
   hexacosanoate [peroxisome] => hexacosanoate [cytosol]